2529381.3 (emmamglass/ProbioticsAndWomensHealth): Thiamine metabolism
Organism: Enterobacter wuhouensis
9 reactions and 12 genes.
The model file names no subsystems; reactions are grouped by the subsystem or pathway that their identifiers have in BiGG, VMH, KEGG or MetaCyc, so a group may be only a fragment of its pathway.
Gene identifiers with a prefix, such as ern:BFV67_14395, appear to be sequence matches in KEGG and can belong to other species.

1. Hydroxyethylthiazole Kinase, EC 2.7.1.50
   4-Methyl-5--2-hydroxyethyl-thiazole + ATP <=> 4-Methyl-5--2-phosphoethyl-thiazole + ADP + H+  (cytosol)
   Genes: ern:BFV67_14395

2. Tmp-Ppase, EC 2.5.1.3
   4-Amino-2-methyl-5-diphosphomethylpyrimidine + H+ + 4-Methyl-5--2-phosphoethyl-thiazole <=> PPi + Thiamine phosphate  (cytosol)
   Genes: eclz:LI64_01450

3. ATP:thiamine phosphotransferase, EC 2.7.1.89
   Thiamine phosphate + ADP => Thiamin + ATP  (cytosol)
   Genes: eas:Entas_1639

4. Rxnqt-4191.D, EC 3.1.3.-, 3.1.3.100, 3.1.3.2
   H2O + Thiamine phosphate => Phosphate + H+ + Thiamin  (cytosol)
   Genes: psuu:Psuf_007680 or echg:FY206_02545 or eas:Entas_0882 or llm:llmg_1854

5. Thiamin Diphosphate Phosphohydrolase, EC 3.6.1.15
   H2O + TPP <=> Phosphate + H+ + Thiamine phosphate  (cytosol)
   Genes: psuu:Psuf_007680 or echg:FY206_02545

6. ATP:thiamin-phosphate phosphotransferase, EC 2.7.4.16
   ATP + Thiamine phosphate => ADP + TPP  (cytosol)
   Genes: rxy:Rxyl_2786 or eau:DI57_13770

7. 1-Deoxy-D-Xylulose-5-Phosphate Synthase, EC 2.2.1.7
   Pyruvate + H+ + Glyceraldehyde3-phosphate => CO2 + 1-deoxy-D-xylulose5-phosphate  (cytosol)
   Genes: eas:Entas_0920

8. Hydroxymethylpyrimidine Kinase (Phosphorylating), EC 2.7.1.49
   Toxopyrimidine + ATP <=> ADP + H+ + 4-Amino-5-phosphomethyl-2-methylpyrimidine  (cytosol)
   Genes: pit:PIN17_A0736 or esh:C1N69_15165

9. Hydroxymethylpyrimidine Phosphokinase, EC 2.7.4.7
   4-Amino-5-phosphomethyl-2-methylpyrimidine + ATP <=> ADP + 4-Amino-2-methyl-5-diphosphomethylpyrimidine  (cytosol)
   Genes: pit:PIN17_A0736 or esh:C1N69_15165

Genes: ern:BFV67_14395, eas:Entas_1639, psuu:Psuf_007680, echg:FY206_02545, eas:Entas_0882, llm:llmg_1854, rxy:Rxyl_2786, eau:DI57_13770, eas:Entas_0920, eclz:LI64_01450, pit:PIN17_A0736, esh:C1N69_15165